Organism: Manihot esculenta
Source: MapMan bin assignment (MapMan store resource 540)

Genes assigned to this bin (2):
- LOC110610255 (DNA-directed RNA polymerases II, IV and V subunit 9B)
- LOC110601850 (DNA-directed RNA polymerases II, IV and V subunit 9A)

MapMan bin: RNA biosynthesis > DNA-dependent RNA polymerase complexes > RNA polymerase V complex > subunit NRPE9
Identifier: 15.1.5.7
Parent bin: RNA biosynthesis > DNA-dependent RNA polymerase complexes > RNA polymerase V complex
